Sulfur relay system - Ectothiorhodospira sp. BSL-9
KEGG pathway ebs04122
Organism: Ectothiorhodospira sp. BSL-9 (Prokaryotes > Bacteria > other Gammaproteobacteria > Ectothiorhodospira)
Projected from a reference pathway through KEGG orthologs, so not all of it need apply to this organism.
Only part of this genome's gene assignments is listed here.
Class: Genetic Information Processing > Folding, sorting and degradation

Ubiquitin and ubiquitin-like proteins (Ubls) are signalling messengers that control many cellular functions, such as cell proliferation, apoptosis, and DNA repair. It is suggested that Ub-protein modification evolved from prokaryotic sulfurtransfer systems. Molybdenum cofactor (Moco) and thiamin are sulfur-containing cofactors whose biosynthesis includes a key sulfur transfer step that uses unique sulfur carrier proteins, MoaD and ThiS. Ubiquitin, MoaD, and ThiS are all structurally related proteins whose C-termini are activated through adenylation by homologous E1-like enzymes. s2T biosynthesis may share similar chemistry with Moco and thiamin synthesis. In Saccharomyces cerevisiae, Urm1 and Uba4 function as part of a ubl protein conjugation system, though they have sequence homology to bacterial sulfur-transfer enzymes and the ability to function in sulfur transfer.

Interactions and regulation (reference wiring, genes placed by orthology):
* Key: -> activation, -| inhibition, => induced expression, =| repressed expression, --- binding, -+- dissociation, ..> indirect effect, -/- lost interaction, ... state change.
* ECTOBSL9_3087 [iscS]/ECTOBSL9_3167 [iscS]/ECTOBSL9_3194 [iscS] -> ECTOBSL9_2405 [TST]
* ECTOBSL9_3087 [iscS]/ECTOBSL9_3167 [iscS]/ECTOBSL9_3194 [iscS] -> ECTOBSL9_0289 [tusA]
* ECTOBSL9_3087 [iscS]/ECTOBSL9_3167 [iscS]/ECTOBSL9_3194 [iscS] -> ECTOBSL9_1287 [moeB]

Genes:
* mnmA (ECTOBSL9_2699): tRNA 2-thiouridylase [K00566; EC 2.8.1.13]
* ECTOBSL9_2405: thiosulfate sulfurtransferase [K01011; EC 2.8.1.1, 2.8.1.2]
* ECTOBSL9_0856: thiamine biosynthesis protein ThiS [K03154]
* ECTOBSL9_1423: molybdopterin converting factor [K03635; EC 2.8.1.12]
* ECTOBSL9_1425: hypothetical protein [K03637; EC 4.6.1.17]
* ECTOBSL9_2895: molybdenum cofactor biosynthesis protein A [K03639; EC 4.1.99.22]
* ECTOBSL9_3012: molybdenum cofactor biosynthesis protein MogA [K03831; EC 2.7.7.75]
* ECTOBSL9_0289: SirA family protein [K04085; EC 2.8.1.-]
* ECTOBSL9_3087: cysteine desulfurase [K04487; EC 2.8.1.7]
* ECTOBSL9_3167: cysteine desulfurase [K04487; EC 2.8.1.7]
* ECTOBSL9_3194: cysteine desulfurase [K04487; EC 2.8.1.7]
* ECTOBSL9_1287: molybdopterin-synthase adenylyltransferase [K21029; EC 2.7.7.80]
